A KEGG organism pathway
Organism: Oncorhynchus mykiss (rainbow trout) (Eukaryotes > Animals > Fishes > other Teleostei)
Projected from a reference pathway through KEGG orthologs, so not all of it need apply to this organism.

Reaction sequence 1 (genes listed for only part of it)
1) 5-Phospho-alpha-D-ribose 1-diphosphate + L-Glutamine => 5-Phosphoribosylamine. 5-Phosphoribosylamine + Diphosphate + L-Glutamate <=> L-Glutamine + 5-Phospho-alpha-D-ribose 1-diphosphate + H2O (R01072, EC 2.4.2.14). Catalysed by amidophosphoribosyltransferase: ppat (110521685), 110524565.
2) 5-Phosphoribosylamine => 5'-Phosphoribosylglycinamide. ATP + 5-Phosphoribosylamine + Glycine <=> ADP + Orthophosphate + 5'-Phosphoribosylglycinamide (R04144, EC 6.3.4.13). Catalysed by phosphoribosylamine--glycine ligase / phosphoribosylglycinamide formyltransferase / phosphoribosylformylglycinamidine cyclo-ligase: gart (110527589).
3) 5'-Phosphoribosylglycinamide => 5'-Phosphoribosyl-N-formylglycinamide. 10-Formyltetrahydrofolate + 5'-Phosphoribosylglycinamide <=> Tetrahydrofolate + 5'-Phosphoribosyl-N-formylglycinamide (R04325, EC 2.1.2.2). Catalysed by phosphoribosylamine--glycine ligase / phosphoribosylglycinamide formyltransferase / phosphoribosylformylglycinamidine cyclo-ligase: gart.
4) 5'-Phosphoribosyl-N-formylglycinamide => 2-(Formamido)-N1-(5'-phosphoribosyl)acetamidine. ATP + 5'-Phosphoribosyl-N-formylglycinamide + L-Glutamine + H2O <=> ADP + Orthophosphate + 2-(Formamido)-N1-(5'-phosphoribosyl)acetamidine + L-Glutamate (R04463, EC 6.3.5.3). Catalysed by phosphoribosylformylglycinamidine synthase: pfas (110524483).
5) 2-(Formamido)-N1-(5'-phosphoribosyl)acetamidine => Aminoimidazole ribotide. ATP + 2-(Formamido)-N1-(5'-phosphoribosyl)acetamidine <=> ADP + Orthophosphate + Aminoimidazole ribotide (R04208, EC 6.3.3.1). Catalysed by phosphoribosylamine--glycine ligase / phosphoribosylglycinamide formyltransferase / phosphoribosylformylglycinamidine cyclo-ligase: gart.
6) Aminoimidazole ribotide => 5-Carboxyamino-1-(5-phospho-D-ribosyl)imidazole. Reaction R07404. No gene is listed for this step.
7) 5-Carboxyamino-1-(5-phospho-D-ribosyl)imidazole <=> 1-(5-Phospho-D-ribosyl)-5-amino-4-imidazolecarboxylate. Reaction R07405. No gene is listed for this step.
* Alternative to steps 6-7: Aminoimidazole ribotide <=> 1-(5-Phospho-D-ribosyl)-5-amino-4-imidazolecarboxylate. 1-(5-Phospho-D-ribosyl)-5-amino-4-imidazolecarboxylate <=> Aminoimidazole ribotide + CO2 (R04209, EC 4.1.1.21). Catalysed by phosphoribosylaminoimidazole carboxylase / phosphoribosylaminoimidazole-succinocarboxamide synthase: paics (110521683), 110524564.
8) 1-(5-Phospho-D-ribosyl)-5-amino-4-imidazolecarboxylate <=> 1-(5'-Phosphoribosyl)-5-amino-4-(N-succinocarboxamide)-imidazole. ATP + 1-(5-Phospho-D-ribosyl)-5-amino-4-imidazolecarboxylate + L-Aspartate <=> ADP + Orthophosphate + 1-(5'-Phosphoribosyl)-5-amino-4-(N-succinocarboxamide)-imidazole (R04591, EC 6.3.2.6). Catalysed by phosphoribosylaminoimidazole carboxylase / phosphoribosylaminoimidazole-succinocarboxamide synthase: paics, 110524564.
9) 1-(5'-Phosphoribosyl)-5-amino-4-(N-succinocarboxamide)-imidazole <=> 1-(5'-Phosphoribosyl)-5-amino-4-imidazolecarboxamide. 1-(5'-Phosphoribosyl)-5-amino-4-(N-succinocarboxamide)-imidazole <=> Fumarate + 1-(5'-Phosphoribosyl)-5-amino-4-imidazolecarboxamide (R04559, EC 4.3.2.2). Catalysed by adenylosuccinate lyase: 110538015, 110486126.
10) 1-(5'-Phosphoribosyl)-5-amino-4-imidazolecarboxamide => 1-(5'-Phosphoribosyl)-5-formamido-4-imidazolecarboxamide. 10-Formyltetrahydrofolate + 1-(5'-Phosphoribosyl)-5-amino-4-imidazolecarboxamide <=> Tetrahydrofolate + 1-(5'-Phosphoribosyl)-5-formamido-4-imidazolecarboxamide (R04560, EC 2.1.2.3). Catalysed by phosphoribosylaminoimidazolecarboxamide formyltransferase / IMP cyclohydrolase: 110527222, 110527226.
11) 1-(5'-Phosphoribosyl)-5-formamido-4-imidazolecarboxamide <=> IMP. IMP + H2O <=> 1-(5'-Phosphoribosyl)-5-formamido-4-imidazolecarboxamide (R01127, EC 3.5.4.10). Catalysed by phosphoribosylaminoimidazolecarboxamide formyltransferase / IMP cyclohydrolase: 110527222, 110527226.

Reaction sequence 2
1) AMP => IMP. AMP + H2O <=> IMP + Ammonia (R00181, EC 3.5.4.6). Catalysed by AMP deaminase: 110528095, 110491160, 110524028, 110492254, 110499075, 110532352, 110506480, 110526368, 110532811, 110494343.
2) IMP => Inosine. IMP + H2O <=> Inosine + Orthophosphate (R01126, EC 3.1.3.5). Catalysed by 5'-nucleotidase: nt5c2a (110527870), 118964468, 110522547, 110522548, 110536356, nt5c1aa (110496747), nt5c2l1 (110523681), nt5m (110491452), 110497997, 110505450, 110485755, 110492911, 110493471; 5'-nucleotidase: 110522099, 110529479, 110498125.
3) From the substrate of step 1: AMP => Adenosine. AMP + H2O <=> Adenosine + Orthophosphate (R00183, EC 3.1.3.5). Catalysed by 5'-nucleotidase: nt5c2a, 118964468, 110522547, 110522548, 110536356, nt5c1aa, nt5c2l1, nt5m, 110497997, 110505450, 110485755, 110492911, 110493471; 5'-nucleotidase: 110522099, 110529479, 110498125.
4) Adenosine => Inosine. Adenosine + H2O <=> Inosine + Ammonia (R01560, EC 3.5.4.4). Catalysed by adenosine deaminase: 100136795, 110532631; purine-nucleoside/S-methyl-5'-thioadenosine phosphorylase / adenosine deaminase: lacc1 (110520369); adenosine deaminase CECR1: 110498230, ada2b (110500066).
5) Inosine <=> Hypoxanthine. Inosine + Orthophosphate <=> Hypoxanthine + alpha-D-Ribose 1-phosphate (R01863, EC 2.4.2.1). Catalysed by purine-nucleoside phosphorylase: 110495269, 110530769, 110531584, pnp4b (110486604), 110506577, pnp4a (110494149), 110500424, pnp6 (110520537); purine-nucleoside/S-methyl-5'-thioadenosine phosphorylase / adenosine deaminase: lacc1.
6) Hypoxanthine => Xanthine. Hypoxanthine + NAD+ + H2O <=> Xanthine + NADH + H+ (R01768, EC 1.17.1.4). Catalysed by xanthine dehydrogenase/oxidase: xdh (110498216). Alternatively: Hypoxanthine + Oxygen + H2O <=> Xanthine + Hydrogen peroxide (R01769, EC 1.17.3.2). Catalysed by xanthine dehydrogenase/oxidase: xdh.
7) Xanthine => Urate. Xanthine + NAD+ + H2O <=> Urate + NADH + H+ (R02103, EC 1.17.1.4). Catalysed by xanthine dehydrogenase/oxidase: xdh. Alternatively: Xanthine + H2O + Oxygen <=> Urate + Hydrogen peroxide (R02107, EC 1.17.3.2). Catalysed by xanthine dehydrogenase/oxidase: xdh.

Reaction sequence 3
1) Xanthine => Urate. Reaction R02103 (xdh), as in step 7 of reaction sequence 2. Alternatively: Reaction R02107 (xdh), as in step 7 of reaction sequence 2.
2) Urate => 5-Hydroxyisourate. Urate + Oxygen + H2O <=> 5-Hydroxyisourate + Hydrogen peroxide (R02106, EC 1.7.3.3). Catalysed by urate oxidase: uox (110521955).
3) 5-Hydroxyisourate => 5-Hydroxy-2-oxo-4-ureido-2,5-dihydro-1H-imidazole-5-carboxylate. 5-Hydroxyisourate + H2O <=> 5-Hydroxy-2-oxo-4-ureido-2,5-dihydro-1H-imidazole-5-carboxylate (R06601, EC 3.5.2.17). Catalysed by 5-hydroxyisourate hydrolase: urahb (110521371), uraha (110506594).
4) 5-Hydroxy-2-oxo-4-ureido-2,5-dihydro-1H-imidazole-5-carboxylate => (S)-Allantoin. 5-Hydroxy-2-oxo-4-ureido-2,5-dihydro-1H-imidazole-5-carboxylate <=> (S)-Allantoin + CO2 (R06604, EC 4.1.1.97). Catalysed by 2-oxo-4-hydroxy-4-carboxy-5-ureidoimidazoline decarboxylase: urad (110535342).
5) (S)-Allantoin <=> Allantoate. (S)-Allantoin + H2O <=> Allantoate (R02425, EC 3.5.2.5). Catalysed by allantoinase: zgc:103559 (110524875).
6) Allantoate <=> Urea. Allantoate + H2O <=> (S)-Ureidoglycolate + Urea (R02422, EC 3.5.3.4). Catalysed by allantoicase: allc (110529820).

Reaction sequence 4
1) IMP => N6-(1,2-Dicarboxyethyl)-AMP. GTP + IMP + L-Aspartate <=> GDP + Orthophosphate + N6-(1,2-Dicarboxyethyl)-AMP (R01135, EC 6.3.4.4). Catalysed by adenylosuccinate synthase: 110502989, 110522301, 110509981, 110529686, 110497967, 110505490, adss2 (110499292), 110533991.
2) N6-(1,2-Dicarboxyethyl)-AMP => AMP. N6-(1,2-Dicarboxyethyl)-AMP <=> Fumarate + AMP (R01083, EC 4.3.2.2). Catalysed by adenylosuccinate lyase: 110538015, 110486126.
3) AMP <=> ADP. ATP + AMP <=> 2 ADP (R00127, EC 2.7.4.3). Catalysed by adenylate kinase: ak5 (110508258), 110521798, 110489317, 110496156, 110509821, ak7a (110529318), 110523607, ak7b (110497648), ak4 (110524727), ak8 (110526087); adenylate kinase: ak6 (110536429); adenylate/nucleoside-diphosphate kinase: ak9 (110522369). Alternatively: Nucleoside triphosphate + AMP <=> NDP + ADP (R00333, EC 2.7.4.10). Catalysed by nucleoside-triphosphate--adenylate kinase: ak3 (110536977), 110523952.
4) ADP <=> ATP. ATP + NDP <=> ADP + Nucleoside triphosphate (R00331, EC 2.7.4.6). Catalysed by nucleoside-diphosphate kinase: 110494618, nme6 (110522647), 100135963, nme4 (100301668), nme7 (100301725), ndkb (100305319), nme3 (110537887), 110538120, nme2a (110498934); adenylate/nucleoside-diphosphate kinase: ak9.

Reaction sequence 5
1) IMP => Xanthosine 5'-phosphate. IMP + NAD+ + H2O <=> Xanthosine 5'-phosphate + NADH + H+ (R01130, EC 1.1.1.205). Catalysed by IMP dehydrogenase: 110521614, 110496199, impdh1b (110490583), 110492316, impdh2 (110532085), 110499883.
2) Xanthosine 5'-phosphate => GMP. ATP + Xanthosine 5'-phosphate + Ammonia <=> AMP + Diphosphate + GMP (R01230, EC 6.3.5.2). Catalysed by GMP synthase (glutamine-hydrolysing): 110503416, 110508038. Alternatively: ATP + Xanthosine 5'-phosphate + L-Glutamine + H2O <=> AMP + Diphosphate + GMP + L-Glutamate (R01231, EC 6.3.5.2). Catalysed by GMP synthase (glutamine-hydrolysing): 110503416, 110508038.
3) GMP <=> GDP. ATP + GMP <=> ADP + GDP (R00332, EC 2.7.4.8). Catalysed by guanylate kinase: 110508581, 110535561, 110524046, guk1a (118936258).
4) GDP <=> GTP. ATP + GDP <=> ADP + GTP (R00330, EC 2.7.4.6). Catalysed by nucleoside-diphosphate kinase: 110494618, nme6, 100135963, nme4, nme7, ndkb, nme3, 110538120, nme2a; adenylate/nucleoside-diphosphate kinase: ak9.

Reaction sequence 6
1) GMP => Guanosine. GMP + H2O <=> Guanosine + Orthophosphate (R01227, EC 3.1.3.5). Catalysed by 5'-nucleotidase: nt5c2a, 118964468, 110522547, 110522548, 110536356, nt5c1aa, nt5c2l1, nt5m, 110497997, 110505450, 110485755, 110492911, 110493471; 5'-nucleotidase: 110522099, 110529479, 110498125.
2) Guanosine <=> Guanine. Guanosine + Orthophosphate <=> Guanine + alpha-D-Ribose 1-phosphate (R02147, EC 2.4.2.1). Catalysed by purine-nucleoside phosphorylase: 110495269, 110530769, 110531584, pnp4b, 110506577, pnp4a, 110500424, pnp6; purine-nucleoside/S-methyl-5'-thioadenosine phosphorylase / adenosine deaminase: lacc1.
3) Guanine => Xanthine. Guanine + H2O <=> Xanthine + Ammonia (R01676, EC 3.5.4.3). Catalysed by guanine deaminase: gda (110535802), 110525408.
4) Xanthine => Urate. Reaction R02103 (xdh), as in step 7 of reaction sequence 2. Alternatively: Reaction R02107 (xdh), as in step 7 of reaction sequence 2.

Reaction sequence 7
1) ADP => dADP. dADP + Thioredoxin disulfide + H2O <=> Thioredoxin + ADP (R02017, EC 1.17.4.1). Catalysed by ribonucleoside-diphosphate reductase subunit M1: 110537378, 110533741; ribonucleoside-diphosphate reductase subunit M2: rrm2 (110522065), 110529451, rrm2b (110487817).
2) dADP <=> dATP. ATP + dADP <=> ADP + dATP (R01137, EC 2.7.4.6). Catalysed by nucleoside-diphosphate kinase: 110494618, nme6, 100135963, nme4, nme7, ndkb, nme3, 110538120, nme2a; adenylate/nucleoside-diphosphate kinase: ak9.
3) New starting compound: GDP => dGDP. dGDP + Thioredoxin disulfide + H2O <=> GDP + Thioredoxin (R02019, EC 1.17.4.1). Catalysed by ribonucleoside-diphosphate reductase subunit M1: 110537378, 110533741; ribonucleoside-diphosphate reductase subunit M2: rrm2, 110529451, rrm2b.
4) dGDP <=> dGTP. ATP + dGDP <=> ADP + dGTP (R01857, EC 2.7.4.6). Catalysed by nucleoside-diphosphate kinase: 110494618, nme6, 100135963, nme4, nme7, ndkb, nme3, 110538120, nme2a; adenylate/nucleoside-diphosphate kinase: ak9.
5) New starting compound: CDP => dCDP. dCDP + Thioredoxin disulfide + H2O <=> Thioredoxin + CDP (R02024, EC 1.17.4.1). Catalysed by ribonucleoside-diphosphate reductase subunit M1: 110537378, 110533741; ribonucleoside-diphosphate reductase subunit M2: rrm2, 110529451, rrm2b.
6) dCDP => dCTP. ATP + dCDP <=> ADP + dCTP (R02326, EC 2.7.4.6). Catalysed by nucleoside-diphosphate kinase: 110494618, nme6, 100135963, nme4, nme7, ndkb, nme3, 110538120, nme2a; adenylate/nucleoside-diphosphate kinase: ak9.
7) New starting compound: UDP => dUDP. dUDP + Thioredoxin disulfide + H2O <=> Thioredoxin + UDP (R02018, EC 1.17.4.1). Catalysed by ribonucleoside-diphosphate reductase subunit M1: 110537378, 110533741; ribonucleoside-diphosphate reductase subunit M2: rrm2, 110529451, rrm2b.
8) dUDP => dUTP. ATP + dUDP <=> ADP + dUTP (R02331, EC 2.7.4.6). Catalysed by nucleoside-diphosphate kinase: 110494618, nme6, 100135963, nme4, nme7, ndkb, nme3, 110538120, nme2a; adenylate/nucleoside-diphosphate kinase: ak9.

Further reactions
* D-Ribose 5-phosphate => 5-Phospho-alpha-D-ribose 1-diphosphate. ATP + D-Ribose 5-phosphate <=> AMP + 5-Phospho-alpha-D-ribose 1-diphosphate (R01049, EC 2.7.6.1). Catalysed by ribose-phosphate pyrophosphokinase: 110489146, 110495813, 110504558, prps1a (110537373), 110533748, 110527434.
* 1-(5'-Phosphoribosyl)-5-amino-4-imidazolecarboxamide <=> 5-Amino-4-imidazolecarboxyamide. 1-(5'-Phosphoribosyl)-5-amino-4-imidazolecarboxamide + Diphosphate <=> 5-Amino-4-imidazolecarboxyamide + 5-Phospho-alpha-D-ribose 1-diphosphate (R04378, EC 2.4.2.7). Catalysed by adenine phosphoribosyltransferase: aprt (110506412), 110526938.
* Hypoxanthine => IMP. IMP + Diphosphate <=> Hypoxanthine + 5-Phospho-alpha-D-ribose 1-diphosphate (R01132, EC 2.4.2.8). Catalysed by hypoxanthine phosphoribosyltransferase: 110522006, 110496739, hprt1 (110504699).
* Adenine <=> Deoxyadenosine. Deoxyadenosine + Orthophosphate <=> Adenine + 2-Deoxy-D-ribose 1-phosphate (R02557, EC 2.4.2.1). Catalysed by purine-nucleoside phosphorylase: 110495269, 110530769, 110531584, pnp4b, 110506577, pnp4a, 110500424, pnp6.
* Deoxyadenosine => dAMP. ATP + Deoxyadenosine <=> ADP + dAMP (R02089, EC 2.7.1.76). Catalysed by deoxycitidine/deoxyadenosine/deoxyguanosine kinase: dck (100305233), zgc:110540 (110533402).
* dAMP <=> dADP. ATP + dAMP <=> ADP + dADP (R01547, EC 2.7.4.3). Catalysed by adenylate kinase: ak5, 110521798, 110489317, 110496156, 110509821, ak7a, 110523607, ak7b, ak4, ak8; adenylate kinase: ak6; adenylate/nucleoside-diphosphate kinase: ak9.
* dAMP <=> Deoxyadenosine. dAMP + H2O <=> Deoxyadenosine + Orthophosphate (R02088, EC 3.1.3.5, 3.1.3.89). Catalysed by 5'-nucleotidase: nt5c2a, 118964468, 110522547, 110522548, 110536356, nt5c1aa, nt5c2l1, nt5m, 110497997, 110505450, 110485755, 110492911, 110493471; 5'-deoxynucleotidase: hddc2 (110522185); 5'-nucleotidase: 110522099, 110529479, 110498125.
* Deoxyadenosine => Deoxyinosine. Deoxyadenosine + H2O <=> Deoxyinosine + Ammonia (R02556, EC 3.5.4.4). Catalysed by adenosine deaminase: 100136795, 110532631; adenosine deaminase CECR1: 110498230, ada2b.
* Deoxyinosine <=> Hypoxanthine. Deoxyinosine + Orthophosphate <=> Hypoxanthine + 2-Deoxy-D-ribose 1-phosphate (R02748, EC 2.4.2.1). Catalysed by purine-nucleoside phosphorylase: 110495269, 110530769, 110531584, pnp4b, 110506577, pnp4a, 110500424, pnp6.
* Adenine => 8-Hydroxyadenine. Adenine + NAD+ + H2O <=> 8-Hydroxyadenine + NADH + H+ (R12987, EC 1.17.1.4). Catalysed by xanthine dehydrogenase/oxidase: xdh.
* 8-Hydroxyadenine => 2,8-Dihydroxyadenine. 8-Hydroxyadenine + NAD+ + H2O <=> 2,8-Dihydroxyadenine + NADH + H+ (R12988, EC 1.17.1.4). Catalysed by xanthine dehydrogenase/oxidase: xdh.
* 8-Hydroxyadenine => 2,8-Dihydroxyadenine. 8-Hydroxyadenine + H2O + Oxygen <=> 2,8-Dihydroxyadenine + Hydrogen peroxide (R12990, EC 1.17.3.2). Catalysed by xanthine dehydrogenase/oxidase: xdh.
* Adenine => 8-Hydroxyadenine. Adenine + H2O + Oxygen <=> 8-Hydroxyadenine + Hydrogen peroxide (R12989, EC 1.17.3.2). Catalysed by xanthine dehydrogenase/oxidase: xdh.
* AMP <=> Adenine. AMP + Diphosphate <=> Adenine + 5-Phospho-alpha-D-ribose 1-diphosphate (R00190, EC 2.4.2.7). Catalysed by adenine phosphoribosyltransferase: aprt, 110526938.
* Adenosine <=> AMP. ATP + Adenosine <=> ADP + AMP (R00185, EC 2.7.1.20). Catalysed by adenosine kinase: adkb (110502807), adka (110525737).
* Adenosine <=> Adenine. Adenosine + Orthophosphate <=> Adenine + alpha-D-Ribose 1-phosphate (R01561, EC 2.4.2.1). Catalysed by purine-nucleoside phosphorylase: 110495269, 110530769, 110531584, pnp4b, 110506577, pnp4a, 110500424, pnp6; purine-nucleoside/S-methyl-5'-thioadenosine phosphorylase / adenosine deaminase: lacc1.
* Xanthine => Xanthosine 5'-phosphate. Xanthosine 5'-phosphate + Diphosphate <=> Xanthine + 5-Phospho-alpha-D-ribose 1-diphosphate (R02142, EC 2.4.2.8). Catalysed by hypoxanthine phosphoribosyltransferase: 110522006, 110496739, hprt1.
* Xanthosine 5'-phosphate => Xanthosine. Xanthosine 5'-phosphate + H2O <=> Xanthosine + Orthophosphate (R02719, EC 3.1.3.5). Catalysed by 5'-nucleotidase: nt5c2a, 118964468, 110522547, 110522548, 110536356, nt5c1aa, nt5c2l1, nt5m, 110497997, 110505450, 110485755, 110492911, 110493471; 5'-nucleotidase: 110522099, 110529479, 110498125.
* Xanthosine <=> Xanthine. Xanthosine + Orthophosphate <=> Xanthine + alpha-D-Ribose 1-phosphate (R02297, EC 2.4.2.1). Catalysed by purine-nucleoside phosphorylase: 110495269, 110530769, 110531584, pnp4b, 110506577, pnp4a, 110500424, pnp6.
* ADP => AMP. ADP + H2O <=> AMP + Orthophosphate (R00122, EC 3.6.1.5). Catalysed by apyrase: entpd8 (110528323), 110512886, 110514391, 110485980, entpd1 (110518781), 110494099.
* P1,P4-Bis(5'-adenosyl)tetraphosphate => ATP. P1,P4-Bis(5'-adenosyl)tetraphosphate + H2O <=> ATP + AMP (R00184, EC 3.6.1.17). Catalysed by bis(5'-nucleosidyl)-tetraphosphatase: nudt2 (110528456).
* ATP => ADP. ATP + H2O <=> ADP + Orthophosphate (R00086, EC 3.6.1.15, 3.6.1.5, 3.6.1.-). Catalysed by adenosinetriphosphatase: 110535858, 110509849, 110523635; apyrase: entpd8, 110512886, 110514391, 110485980, entpd1, 110494099; nucleoside-triphosphatase: ntpcr (110491231).
* ATP => AMP. ATP + H2O <=> AMP + Diphosphate (R00087, EC 3.6.1.9). Catalysed by ectonucleotide pyrophosphatase/phosphodiesterase family member 1/3: 110522031, 110496257, enpp1 (110529418).
* ATP => 3',5'-Cyclic AMP. ATP <=> 3',5'-Cyclic AMP + Diphosphate (R00089, EC 4.6.1.1). Catalysed by adenylate cyclase 1: 110508629, 110523017, 110530970; adenylate cyclase 2: adcy2b (110489405), 110496472; adenylate cyclase 3: 110522313, 110490105, adcy3a (110519325); adenylate cyclase 4: 110500394; adenylate cyclase 5: 110501809, adcy5 (110520268); adenylate cyclase 6: 110491936, 110531246, 110492371, adcy6a (110532031); adenylate cyclase 7: 110506731, 110526596; adenylate cyclase 8: adcy8 (110529931), si:ch211-132f19.7 (110504263); adenylate cyclase 9: 110485545, 110516720, adcy9b (110539056), 118938426; adenylate cyclase 10: 110528803.
* 3',5'-Cyclic AMP => AMP. 3',5'-Cyclic AMP + H2O <=> AMP (R00191, EC 3.1.4.17, 3.1.4.53). Catalysed by cAMP-specific phosphodiesterase 4: 110521793, 110508904, 110509034, 110535812, 110523188, 110530023, pde4ca (110530132), 110524143, 110515556, pde4ba (110524723), 110525419, 110538427, 110486363, 110493316, 118938512; cGMP-inhibited 3',5'-cyclic phosphodiesterase B: 110506676, pde3b (110526545); dual 3',5'-cyclic-AMP and -GMP phosphodiesterase 11: pde11a (110520138), pde11al (110520708); calcium/calmodulin-dependent 3',5'-cyclic nucleotide phosphodiesterase: pde1a (110501757), 110508296, 110494792, 110528588, pde1ca (110535511), 110520320; cGMP-dependent 3',5'-cyclic phosphodiesterase: pde2a (110503405), 110536894, 110537357, 110533099; high affinity cAMP-specific 3',5'-cyclic phosphodiesterase 7: 110508763, 110535327, 110489684, 110530278; high affinity cAMP-specific and IBMX-insensitive 3',5'-cyclic phosphodiesterase 8: 110509326, pde8b (110522828), 110511547, pde8a (110515667); cAMP and cAMP-inhibited cGMP 3',5'-cyclic phosphodiesterase 10: pde10a (110491266), 110499502; cGMP-inhibited 3',5'-cyclic phosphodiesterase A: 110502509, 110490286, 110501052.
* GMP => IMP. IMP + Ammonia + NADP+ <=> GMP + NADPH + H+ (R01134, EC 1.7.1.7). Catalysed by GMP reductase: gmpr (110496858), 110505528, 110531624, gmpr2 (110500483).
* Guanine => GMP. GMP + Diphosphate <=> Guanine + 5-Phospho-alpha-D-ribose 1-diphosphate (R01229, EC 2.4.2.8). Catalysed by hypoxanthine phosphoribosyltransferase: 110522006, 110496739, hprt1.
* GDP => GMP. GDP + H2O <=> GMP + Orthophosphate (R00328, EC 3.6.1.5, 3.6.1.6). Catalysed by apyrase: entpd8, 110512886, 110514391, 110485980, entpd1, 110494099; ectonucleoside triphosphate diphosphohydrolase 5/6: entpd6 (110502374), 110522461, 110529861, 110497901, entpd5a (110505564), 110532586; soluble calcium-activated nucleotidase 1: 110485510, cant1b (110485511), cant1a (110487066), 110487067; ectonucleoside triphosphate diphosphohydrolase 4: entpd4 (110536003), 110525636.
* dGTP => dGMP. dGTP + H2O <=> dGMP + Diphosphate (R01855, EC 3.6.1.-). Catalysed by XTP/dITP diphosphohydrolase: itpa (100301718).
* dGMP <=> Deoxyguanosine. dGMP + H2O <=> Deoxyguanosine + Orthophosphate (R01968, EC 3.1.3.5, 3.1.3.89). Catalysed by 5'-nucleotidase: nt5c2a, 118964468, 110522547, 110522548, 110536356, nt5c1aa, nt5c2l1, nt5m, 110497997, 110505450, 110485755, 110492911, 110493471; 5'-deoxynucleotidase: hddc2; 5'-nucleotidase: 110522099, 110529479, 110498125.
* Deoxyguanosine <=> dGMP. ATP + Deoxyguanosine <=> ADP + dGMP (R01967, EC 2.7.1.113). Catalysed by deoxycitidine/deoxyadenosine/deoxyguanosine kinase: dck, zgc:110540; deoxyguanosine kinase: dguok (110536088).
* dGMP <=> dGDP. ATP + dGMP <=> ADP + dGDP (R02090, EC 2.7.4.8). Catalysed by guanylate kinase: 110508581, 110535561, 110524046, guk1a.
* N6-Succino-2-amino-2'-deoxyadenylate => dZMP. N6-Succino-2-amino-2'-deoxyadenylate <=> dZMP + Fumarate (R12851, EC 4.3.2.2). Catalysed by adenylosuccinate lyase: 110538015, 110486126.
* dZMP => dZDP. dZMP + ATP <=> dZDP + ADP (R12852, EC 2.7.4.8). Catalysed by guanylate kinase: 110508581, 110535561, 110524046, guk1a.
* dZDP => dZTP. dZDP + ATP <=> dZTP + ADP (R12853, EC 2.7.4.6). Catalysed by nucleoside-diphosphate kinase: 110494618, nme6, 100135963, nme4, nme7, ndkb, nme3, 110538120, nme2a.
* Deoxyguanosine <=> Guanine. Deoxyguanosine + Orthophosphate <=> Guanine + 2-Deoxy-D-ribose 1-phosphate (R01969, EC 2.4.2.1). Catalysed by purine-nucleoside phosphorylase: 110495269, 110530769, 110531584, pnp4b, 110506577, pnp4a, 110500424, pnp6.
* GTP => GDP. GTP + H2O <=> GDP + Orthophosphate (R00335, EC 3.6.1.5). Catalysed by apyrase: entpd8, 110512886, 110514391, 110485980, entpd1, 110494099.
* GTP => GMP. GTP + H2O <=> GMP + Diphosphate (R00426, EC 3.6.1.9). Catalysed by ectonucleotide pyrophosphatase/phosphodiesterase family member 1/3: 110522031, 110496257, enpp1.
* Guanosine 3'-diphosphate 5'-triphosphate <=> Guanosine 3',5'-bis(diphosphate). Guanosine 3'-diphosphate 5'-triphosphate + H2O <=> Guanosine 3',5'-bis(diphosphate) + Orthophosphate (R03409, EC 3.6.1.11). Catalysed by exopolyphosphatase: 110496281, 110513073, 110507709, 110488300.
* Guanosine 3',5'-bis(diphosphate) <=> GDP. Guanosine 3',5'-bis(diphosphate) + H2O <=> GDP + Diphosphate (R00336, EC 3.1.7.2). Catalysed by guanosine-3',5'-bis(diphosphate) 3'-pyrophosphohydrolase: hddc3 (110506856), 110526670, 110526673.
* GTP => 3',5'-Cyclic GMP. GTP <=> 3',5'-Cyclic GMP + Diphosphate (R00434, EC 4.6.1.1, 4.6.1.2). Catalysed by guanylate cyclase, other: 110488616, 110514513, 110487115; adenylate cyclase 1: 110508629, 110523017, 110530970; adenylate cyclase 2: adcy2b, 110496472; adenylate cyclase 3: 110522313, 110490105, adcy3a; adenylate cyclase 4: 110500394; adenylate cyclase 5: 110501809, adcy5; adenylate cyclase 6: 110491936, 110531246, 110492371, adcy6a; adenylate cyclase 7: 110506731, 110526596; adenylate cyclase 8: adcy8, si:ch211-132f19.7; adenylate cyclase 9: 110485545, 110516720, adcy9b, 118938426; adenylate cyclase 10: 110528803; guanylate cyclase soluble subunit alpha: gucy1a1 (110534295), 110503398, 110497490, gucy1a2 (110507972); guanylate cyclase soluble subunit beta: gucy1b1 (110534296), gucy1b2 (110495672), 110528759, 110503521, 110497489; heat-stable enterotoxin receptor: 110502872, 110485178, 110538365, gucy2cb (110499093); guanylate cyclase 2D/E: gucy2d (110534896), 110537393; guanylate cyclase 2F: 110510163, 110504076, 110532910, 110507907; atrial natriuretic peptide receptor 1: 110496297, 100136306, 110486473, 110488277; atrial natriuretic peptide receptor 2: 118948717, 110521960, 100136307, 110523562; guanylate cyclase 2G: gucy2g (110491717).
* 3',5'-Cyclic GMP => GMP. 3',5'-Cyclic GMP + H2O <=> GMP (R01234, EC 3.1.4.17, 3.1.4.35). Catalysed by rod cGMP-specific 3',5'-cyclic phosphodiesterase subunit alpha: pde6a (110504789); cGMP-inhibited 3',5'-cyclic phosphodiesterase B: 110506676, pde3b; dual 3',5'-cyclic-AMP and -GMP phosphodiesterase 11: pde11a, pde11al; calcium/calmodulin-dependent 3',5'-cyclic nucleotide phosphodiesterase: pde1a, 110508296, 110494792, 110528588, pde1ca, 110520320; rod cGMP-specific 3',5'-cyclic phosphodiesterase subunit beta: 110523803, 110537124; cone cGMP-specific 3',5'-cyclic phosphodiesterase subunit alpha': 110491410, pde6c (110499009); retinal rod rhodopsin-sensitive cGMP 3',5'-cyclic phosphodiesterase subunit delta: 110521843, pde6d (110524812); retinal rod rhodopsin-sensitive cGMP 3',5'-cyclic phosphodiesterase subunit gamma: pde6gb (110502792), 110499454, 110493466; retinal cone rhodopsin-sensitive cGMP 3',5'-cyclic phosphodiesterase subunit gamma: 110538323, 110487544; high affinity cGMP-specific 3',5'-cyclic phosphodiesterase 9: 110503535, 110520281, pde9ac (110507376), 110520629, pde9ab (110533453), 110501414; cGMP-specific 3',5'-cyclic phosphodiesterase: 118966663, 118966670, 110531873, 110500730; cGMP-dependent 3',5'-cyclic phosphodiesterase: pde2a, 110536894, 110537357, 110533099; cAMP and cAMP-inhibited cGMP 3',5'-cyclic phosphodiesterase 10: pde10a, 110499502; cGMP-inhibited 3',5'-cyclic phosphodiesterase A: 110502509, 110490286, 110501052.
* GTP => P1,P4-Bis(5'-guanosyl) tetraphosphate. P1,P4-Bis(5'-guanosyl) tetraphosphate + H2O <=> GTP + GMP (R01232, EC 3.6.1.17). Catalysed by bis(5'-nucleosidyl)-tetraphosphatase: nudt2.
* P1,P3-Bis(5'-adenosyl) triphosphate => ADP. P1,P3-Bis(5'-adenosyl) triphosphate + H2O <=> ADP + AMP (R00187, EC 3.6.1.29). Catalysed by bis(5'-adenosyl)-triphosphatase: fhit (110494486); ectonucleotide pyrophosphatase/phosphodiesterase family member 4: enpp4 (110497799).
* ITP => IDP. ITP + H2O <=> IDP + Orthophosphate (R00719, EC 3.6.1.5). Catalysed by apyrase: entpd8, 110512886, 110514391, 110485980, entpd1, 110494099.
* IDP <=> ITP. ATP + IDP <=> ADP + ITP (R00722, EC 2.7.4.6). Catalysed by nucleoside-diphosphate kinase: 110494618, nme6, 100135963, nme4, nme7, ndkb, nme3, 110538120, nme2a; adenylate/nucleoside-diphosphate kinase: ak9.
* ITP => IMP. ITP + H2O <=> IMP + Diphosphate (R00720, EC 3.6.1.66). Catalysed by XTP/dITP diphosphohydrolase: itpa.
* IDP => IMP. IDP + H2O <=> IMP + Orthophosphate (R00961, EC 3.6.1.5, 3.6.1.6, 3.6.1.64). Catalysed by apyrase: entpd8, 110512886, 110514391, 110485980, entpd1, 110494099; ectonucleoside triphosphate diphosphohydrolase 5/6: entpd6, 110522461, 110529861, 110497901, entpd5a, 110532586; soluble calcium-activated nucleotidase 1: 110485510, cant1b, cant1a, 110487067; ectonucleoside triphosphate diphosphohydrolase 4: entpd4, 110525636; U8 snoRNA-decapping enzyme: zgc:103759 (110501384).
* ADP-ribose => D-Ribose 5-phosphate. ADP-ribose + H2O <=> AMP + D-Ribose 5-phosphate (R01054, EC 3.6.1.13, 3.6.1.53). Catalysed by manganese-dependent ADP-ribose/CDP-alcohol diphosphatase: adprm (110498890); ADP-ribose diphosphatase / 8-oxo-dGDP phosphatase / ADP-D-ribose pyrophosphorylase: 110490345, 110500138; ADP-ribose diphosphatase: nudt9 (110539094).
* alpha-D-Ribose 1-phosphate <=> D-Ribose 5-phosphate (R01057, EC 5.4.2.2, 5.4.2.7). Catalysed by phosphoglucomutase: 110521805, 110530019, pgm1 (110524734); phosphoglucomutase / phosphopentomutase: pgm2 (110518262).
* P1,P4-Bis(5'-xanthosyl) tetraphosphate => XTP. P1,P4-Bis(5'-xanthosyl) tetraphosphate + H2O <=> XTP + Xanthosine 5'-phosphate (R02805, EC 3.6.1.17). Catalysed by bis(5'-nucleosidyl)-tetraphosphatase: nudt2.
* XTP => Xanthosine 5'-phosphate. XTP + H2O <=> Xanthosine 5'-phosphate + Diphosphate (R02720, EC 3.6.1.66). Catalysed by XTP/dITP diphosphohydrolase: itpa.
* dIDP <=> dITP. ATP + dIDP <=> ADP + dITP (R03530, EC 2.7.4.6). Catalysed by nucleoside-diphosphate kinase: 110494618, nme6, 100135963, nme4, nme7, ndkb, nme3, 110538120, nme2a; adenylate/nucleoside-diphosphate kinase: ak9.
* dITP => 2'-Deoxyinosine 5'-phosphate. dITP + H2O <=> 2'-Deoxyinosine 5'-phosphate + Diphosphate (R03531, EC 3.6.1.66). Catalysed by XTP/dITP diphosphohydrolase: itpa.
* dIDP => 2'-Deoxyinosine 5'-phosphate. dIDP + H2O <=> 2'-Deoxyinosine 5'-phosphate + Orthophosphate (R10235, EC 3.6.1.64). Catalysed by U8 snoRNA-decapping enzyme: zgc:103759.
* Sulfate => Adenylyl sulfate. ATP + Sulfate <=> Diphosphate + Adenylyl sulfate (R00529, EC 2.7.7.4). Catalysed by 3'-phosphoadenosine 5'-phosphosulfate synthase: 110528975, 110497322, 110497325, papss2b (110491371).
* Adenylyl sulfate => 3'-Phosphoadenylyl sulfate. ATP + Adenylyl sulfate <=> ADP + 3'-Phosphoadenylyl sulfate (R00509, EC 2.7.1.25). Catalysed by 3'-phosphoadenosine 5'-phosphosulfate synthase: 110528975, 110497322, 110497325, papss2b.

Compounds on the reference map, across all species
ATP; ADP; CO2; Ammonia; AMP; GDP; Glycine; DNA; GTP; RNA; Glyoxylate; 3'-Phosphoadenylyl sulfate; Adenosine 3',5'-bisphosphate; Sulfate; L-Glutamine; ITP; Urea; IDP; D-Ribose 5-phosphate; 5-Phospho-alpha-D-ribose 1-diphosphate; IMP; dATP; GMP; Adenine; Carbamoyl phosphate; dADP; Oxalate; Adenosine; Adenylyl sulfate; Guanine; Hypoxanthine; dGTP; HCO3-; Inosine; ADP-ribose; Deoxyguanosine; dAMP; dGDP; dGMP; Urate; Xanthine; Guanosine; Allantoate; Deoxyadenosine; 3',5'-Cyclic AMP; (S)-Ureidoglycolate; alpha-D-Ribose 1-phosphate; Xanthosine 5'-phosphate; XTP; Oxalureate; 3',5'-Cyclic GMP; Guanosine 3',5'-bis(diphosphate); P1,P4-Bis(5'-adenosyl)tetraphosphate; P1,P4-Bis(5'-guanosyl) tetraphosphate; dIDP; dITP; 3'-AMP; Oxamate; Xanthosine; (S)-Ureidoglycine; (R)(-)-Allantoin; (S)-Allantoin; 2',3'-Cyclic AMP; N-Formiminoglycine; 5-Phosphoribosylamine; Aminoimidazole ribotide; Adenosine tetraphosphate; Inosine 5'-tetraphosphate; N6-(1,2-Dicarboxyethyl)-AMP; 5'-Phosphoribosylglycinamide; 5-Amino-4-imidazolecarboxyamide; 5'-Phosphoribosyl-N-formylglycinamide; P1,P4-Bis(5'-xanthosyl) tetraphosphate; Guanosine 3'-diphosphate 5'-triphosphate; 2-(Formamido)-N1-(5'-phosphoribosyl)acetamidine; 1-(5'-Phosphoribosyl)-5-amino-4-imidazolecarboxamide; 1-(5'-Phosphoribosyl)-5-formamido-4-imidazolecarboxamide; 1-(5-Phospho-D-ribosyl)-5-amino-4-imidazolecarboxylate; 1-(5'-Phosphoribosyl)-5-amino-4-(N-succinocarboxamide)-imidazole; 5-Aminoimidazole; Deoxyinosine; Urate-3-ribonucleoside; 5-Ureido-4-imidazole carboxylate; 5-Amino-4-imidazole carboxylate; Acetyl adenylate; Guanosine 3'-phosphate; 2',3'-Cyclic GMP; Imidazolone; 2'-Deoxyinosine 5'-phosphate; P1,P3-Bis(5'-adenosyl) triphosphate; 5'-Benzoylphosphoadenosine; 5'-Butyrylphosphoinosine; 5-Hydroxyisourate; 5-Hydroxy-2-oxo-4-ureido-2,5-dihydro-1H-imidazole-5-carboxylate; 5-Carboxyamino-1-(5-phospho-D-ribosyl)imidazole; N6-Succino-2-amino-2'-deoxyadenylate; dZMP; dZDP; dZTP; 8-Hydroxyadenine; 2,8-Dihydroxyadenine

Name of this pathway: Purine metabolism - Oncorhynchus mykiss (rainbow trout)
KEGG pathway omy00230
Class: Metabolism > Nucleotide metabolism

Modules complete in this genome
* De novo purine biosynthesis, PRPP + glutamine => IMP (M00048)
* Adenine ribonucleotide biosynthesis, IMP => ADP,ATP (M00049)
* Guanine ribonucleotide biosynthesis, IMP => GDP,GTP (M00050)
* Deoxyribonucleotide biosynthesis, ADP/GDP/CDP/UDP => dATP/dGTP/dCTP/dUTP (M00053)
* PRPP biosynthesis, ribose-5P => PRPP (M00005)
* Purine degradation, xanthine => urea (M00546)
* Guanine ribonucleotide degradation, GMP => Urate (M00959)
* Adenine ribonucleotide degradation, AMP => Urate (M00958)

Related pathways
* Pentose phosphate pathway; Arginine biosynthesis; Alanine, aspartate and glutamate metabolism; Glycine, serine and threonine metabolism; Histidine metabolism; Glyoxylate and dicarboxylate metabolism; Thiamine metabolism; Riboflavin metabolism; Folate biosynthesis
